A KEGG organism pathway
Organism: Ectobacillus sp. JY-23 (Prokaryotes > Bacteria > Bacilli > Ectobacillus)
The steps and any description are KEGG's general ones. This genome's genes are matched to them by orthology.

Reaction sequence 1
1. D-Glucose 1-phosphate => dTDP-glucose. dTTP + D-Glucose 1-phosphate <=> Diphosphate + dTDP-glucose (R02328, EC 2.7.7.24). Catalysed by glucose-1-phosphate thymidylyltransferase: rfbA (MUG87_12190).
2. dTDP-glucose => dTDP-4-oxo-6-deoxy-D-glucose. dTDP-glucose <=> dTDP-4-oxo-6-deoxy-D-glucose + H2O (R06513, EC 4.2.1.46). Catalysed by dTDP-glucose 4,6-dehydratase: rfbB (MUG87_12180).
3. dTDP-4-oxo-6-deoxy-D-glucose <=> dTDP-4-dehydro-beta-L-rhamnose (R06514, EC 5.1.3.13). Catalysed by dTDP-4-dehydrorhamnose 3,5-epimerase: rfbC (MUG87_12185).
4. dTDP-4-dehydro-beta-L-rhamnose => dTDP-L-rhamnose. dTDP-L-rhamnose + NADP+ <=> dTDP-4-dehydro-beta-L-rhamnose + NADPH + H+ (R02777, EC 1.1.1.133). Catalysed by dTDP-4-dehydrorhamnose reductase: rfbD (MUG87_12175), MUG87_17305.

Reaction sequence 2
1. UDP-N-acetyl-alpha-D-glucosamine <=> UDP-N-acetyl-D-mannosamine (R00420, EC 5.1.3.14). Catalysed by UDP-N-acetylglucosamine 2-epimerase (non-hydrolysing): wecB (MUG87_11325), wecB (MUG87_17315).
2. UDP-N-acetyl-D-mannosamine => UDP-N-acetyl-D-mannosaminouronate. UDP-N-acetyl-D-mannosamine + 2 NAD+ + H2O <=> UDP-N-acetyl-D-mannosaminouronate + 2 NADH + 2 H+ (R03317, EC 1.1.1.336). Catalysed by UDP-N-acetyl-D-mannosaminuronic acid dehydrogenase: MUG87_11350.

Further reactions
  UDP-N-acetyl-alpha-D-glucosamine => UDP-2-acetamido-4-dehydro-2,6-dideoxyglucose. UDP-N-acetyl-alpha-D-glucosamine <=> UDP-2-acetamido-4-dehydro-2,6-dideoxyglucose + H2O (R10266, EC 4.2.1.135). Catalysed by UDP-N-acetylglucosamine 4,6-dehydratase: MUG87_00640.
  UDP-glucose => UDP-glucuronate. UDP-glucose + H2O + 2 NAD+ <=> UDP-glucuronate + 2 NADH + 2 H+ (R00286, EC 1.1.1.22). Catalysed by UDPglucose 6-dehydrogenase: MUG87_10980.
  UDP-N-acetyl-alpha-D-glucosamine => UDP-N-acetyl-2-amino-2-deoxy-D-glucuronate. UDP-N-acetyl-alpha-D-glucosamine + 2 NAD+ + H2O <=> UDP-N-acetyl-2-amino-2-deoxy-D-glucuronate + 2 NADH + 2 H+ (R00421, EC 1.1.1.136). Catalysed by UDP-N-acetyl-D-glucosamine dehydrogenase: MUG87_15060.
  D-Mannose 1-phosphate <=> GDP-mannose. GTP + D-Mannose 1-phosphate <=> Diphosphate + GDP-mannose (R00885, EC 2.7.7.13). Catalysed by mannose-1-phosphate guanylyltransferase / phosphomannomutase: MUG87_07905.
  D-Glucose 1-phosphate <=> UDP-glucose. UTP + D-Glucose 1-phosphate <=> Diphosphate + UDP-glucose (R00289, EC 2.7.7.9). Catalysed by UTP--glucose-1-phosphate uridylyltransferase: galU (MUG87_10295), galU (MUG87_11305), galU (MUG87_19035).
  N-Acetyl-alpha-D-glucosamine 1-phosphate => UDP-N-acetyl-alpha-D-glucosamine. UTP + N-Acetyl-alpha-D-glucosamine 1-phosphate <=> Diphosphate + UDP-N-acetyl-alpha-D-glucosamine (R00416, EC 2.7.7.23). Catalysed by bifunctional UDP-N-acetylglucosamine pyrophosphorylase / glucosamine-1-phosphate N-acetyltransferase: glmU (MUG87_12840).

Compounds on the reference map, across all species
UDP-glucose; UDP-N-acetyl-alpha-D-glucosamine; UDP-alpha-D-galactose; D-Fructose 6-phosphate; GDP-mannose; D-Glucose 1-phosphate; CMP-N-acetylneuraminate; UDP-glucuronate; UDP-N-acetyl-D-galactosamine; N-Acetylneuraminate; D-Mannose 6-phosphate; GDP-L-fucose; CDP-glucose; UDP-D-galacturonate; D-Mannose 1-phosphate; N-Acetyl-D-mannosamine; dTDP-4-dehydro-beta-L-rhamnose; dTDP-glucose; UDP-N-acetyl-D-mannosamine; CDP-4-dehydro-6-deoxy-D-glucose; GDP-4-dehydro-6-deoxy-D-mannose; CDP-abequose; UDP-L-iduronate; GDP-6-deoxy-D-talose; GDP-6-deoxy-D-mannose; dTDP-6-deoxy-beta-L-talose; dTDP-L-rhamnose; CDP-3,6-dideoxy-D-glucose; CDP-3,6-dideoxy-D-mannose; UDP-alpha-D-galactofuranose; dTDP-4-amino-4,6-dideoxy-D-glucose; CDP-4-dehydro-3,6-dideoxy-D-glucose; dTDP-4-amino-4,6-dideoxy-D-galactose; N-Acetyl-alpha-D-glucosamine 1-phosphate; UDP-N-acetyl-2-amino-2-deoxy-D-glucuronate; UDP-2-acetamido-4-dehydro-2,6-dideoxyglucose; UDP-2-acetamido-4-amino-2,4,6-trideoxy-alpha-D-glucose; dTDP-4-acetamido-4,6-dideoxy-D-glucose; UDP-N-acetyl-D-mannosaminouronate; dTDP-D-fucose; dTDP-4-oxo-6-deoxy-D-glucose; dTDP-3-oxo-6-deoxy-D-glucose; dTDP-3-amino-3,6-dideoxy-D-glucose; UDP-N-acetyl-D-galactosaminuronic acid; CDP-4-dehydro-3,6-dideoxy-D-glucose epimer; CDP-ascarylose; UDP-2,3-diacetamido-2,3-dideoxy-alpha-D-glucuronate; UDP-2,3-diacetamido-2,3-dideoxy-alpha-D-mannuronate; UDP-2-acetamido-2,6-dideoxy-beta-L-arabino-hexos-4-ulose; dTDP-3-amino-3,6-dideoxy-alpha-D-galactopyranose; dTDP-3-dehydro-6-deoxy-alpha-D-galactopyranose; UDP-4-amino-4,6-dideoxy-N-acetyl-beta-L-altrosamine; UDP-2,4-bis(acetamido)-2,4,6-trideoxy-beta-L-altropyranose; 2,4-Bis(acetamido)-2,4,6-trideoxy-beta-L-altropyranose; Pseudaminic acid; CMP-pseudaminic acid; dTDP-3-acetamido-3,6-dideoxy-alpha-D-galactopyranose; UDP-2-acetamido-3-amino-2,3-dideoxy-alpha-D-glucuronate; UDP-2-acetamido-2-deoxy-alpha-D-ribo-hex-3-uluronate; dTDP-4-acetamido-4,6-dideoxy-alpha-D-galactose; GDP-4-dehydro-3,6-dideoxy-alpha-D-mannose; GDP-beta-L-colitose; GDP-4-amino-4,6-dideoxy-alpha-D-mannose; GDP-4-acetamido-4,6-dideoxy-alpha-D-mannose; dTDP-alpha-D-fucofuranose; UDP-2-acetamido-2,6-dideoxy-beta-L-talose; UDP-2-acetamido-2,6-dideoxy-beta-L-lyxo-4-hexulose; UDP-N-acetyl-beta-L-fucosamine; UDP-2-acetamido-2-deoxy-alpha-D-galacturonamide; UDP-2,3-dideoxy-2-acetamido-3-acetamidino-alpha-D-mannuronic acid; UDP-2-acetamido-4-(D-alanylamino)-2,4,6-trideoxy-alpha-D-glucopyranose; UDP-2-acetamido-4-(D-alanylamino)-2,4,6-trideoxy-alpha-D-mannopyranose; 2-Acetamido-4-(D-alanylamino)-2,4,6-trideoxy-D-mannopyranose; 5-N-Acetyl-7-N-(D-alanyl)-legionaminic acid; CMP-5-N-acetyl-7-N-(D-alanyl)-legionaminic acid; UDP-2,4-diacetamido-2,4,6-trideoxy-beta-L-idose; UDP-2,4-diacetamido-2,4,6-trideoxy-beta-L-gulose; 2,4-Diacetamido-2,4,6-trideoxy-beta-L-gulose; 5,7-Diacetamido-3,5,7,9-tetradeoxy-L-glycero-D-galacto-non-2-ulosonic acid; CMP-5,7-diacetamido-3,5,7,9-tetradeoxy-L-glycero-D-galacto-non-2-ulosonic acid; dTDP-3-acetamido-3,6-dideoxy-alpha-D-glucose; UDP-2-acetamido-2,6-dideoxy-beta-L-mannose; UDP-2-acetamido-2,6-dideoxy-beta-L-glucose; UDP-2-acetamido-2,6-dideoxy-alpha-D-galactose; UDP-2-acetamido-2,6-dideoxy-alpha-D-glucose; UDP-2,6-dideoxy-2-acetamidino-beta-L-galactose; UDP-4-amino-4,6-dideoxy-N-acetyl-beta-L-idosamine; GDP-N-formyl-alpha-D-perosamine; UDP-2-acetamido-4-amino-2,4,6-trideoxy-D-galactose; UDP-2-acetamido-2-deoxy-L-altruronic acid

The pathway described above: O-Antigen nucleotide sugar biosynthesis - Ectobacillus sp. JY-23
KEGG pathway ecto00541
Class: Metabolism > Glycan biosynthesis and metabolism

The O-antigen is a repetitive glycan polymer with a repeat unit of two to six sugar residues, and comprises the outermost and immunogenic domain of the lipopolysaccharide (map00540). Most of the sugar residues are derived from nucleotide sugars and the genes for their biosynthesis seem to be well conserved among Gram-negative bacterial species. They include UDP-sugars synthesized from Glc-1P via UDP-Glc or from GlcNAc-1P via UDP-GlcNAc, GDP-sugars synthesized from Fru-6P via GDP-Man, and dTDP-sugars and CDP-sugars synthesized from Glc-1P via dTDP-Glc and CDP-Glc, respectively. CMP-sugars are also synthesized from UDP-GlcNAc. The O-antigen nucleotide sugar biosynthesis genes often form gene clusters with glycosyltransferase genes and other processing genes such as for translocation and polymerization.

Modules complete in this genome
  dTDP-L-Rha biosynthesis, Glc-1P => dTDP-L-Rha (M00793)
  UDP-QuiNAc biosynthesis, UDP-GlcNAc => UDP-QuiNAc (M01009)
  UDP-ManNAcA biosynthesis, UDP-GlcNAc => UDP-ManNAcA (M01014)

Related pathways
  Amino sugar and nucleotide sugar metabolism
